Butanoate metabolism - Beijerinckia indica
KEGG pathway bid00650
Organism: Beijerinckia indica (Prokaryotes > Bacteria > Alphaproteobacteria > Beijerinckia)
Genes are placed on KEGG's reference pathway by orthology. The organism may not use every step.
Class: Metabolism > Carbohydrate metabolism

Ketone body biosynthesis, acetyl-CoA => acetoacetate/3-hydroxybutyrate/acetone (module M00088, partly present)
Step 1: Acetyl-CoA <=> Acetoacetyl-CoA. 2 Acetyl-CoA <=> CoA + Acetoacetyl-CoA (R00238, EC 2.3.1.9). Catalysed by acetyl-CoA C-acetyltransferase: Bind_0427, Bind_3058.
Step 2: Acetoacetyl-CoA + Acetyl-CoA => (S)-3-Hydroxy-3-methylglutaryl-CoA. Reaction R01978. No gene is listed for this step.
Step 3: (S)-3-Hydroxy-3-methylglutaryl-CoA => Acetoacetate + Acetyl-CoA. Reaction R01360. No gene is listed for this step.
Step 4: Acetoacetate <=> (R)-3-Hydroxybutanoate. (R)-3-Hydroxybutanoate + NAD+ <=> Acetoacetate + NADH + H+ (R01361, EC 1.1.1.30). Catalysed by 3-hydroxybutyrate dehydrogenase: Bind_2696, Bind_3009.
Step 5: From the product of step 3: Acetoacetate => Acetone. Acetoacetate <=> Acetone + CO2 (R01366, EC 4.1.1.4). Catalysed by acetoacetate decarboxylase: Bind_1938, Bind_2695.

Further reactions
  Succinate semialdehyde => Succinate. Succinate semialdehyde + NAD+ + H2O <=> Succinate + NADH + H+ (R00713, EC 1.2.1.16). Catalysed by succinate-semialdehyde dehydrogenase / glutarate-semialdehyde dehydrogenase: Bind_0775, Bind_1820, Bind_2831, Bind_3342.
  Succinate semialdehyde => Succinate. Succinate semialdehyde + NADP+ + H2O <=> Succinate + NADPH + H+ (R00714, EC 1.2.1.16, 1.2.1.79). Catalysed by succinate-semialdehyde dehydrogenase / glutarate-semialdehyde dehydrogenase: Bind_0775, Bind_1820, Bind_2831, Bind_3342.
  Acetoacetate <=> Acetoacetyl-CoA. Succinyl-CoA + Acetoacetate <=> Succinate + Acetoacetyl-CoA (R00410, EC 2.8.3.5). Catalysed by 3-oxoacid CoA-transferase subunit A: Bind_1142; 3-oxoacid CoA-transferase subunit B: Bind_1141.
  Acetoacetyl-CoA <=> Acetoacetate. Acetoacetyl-CoA + Acetate <=> Acetoacetate + Acetyl-CoA (R01359, EC 2.8.3.8). Catalysed by acetate CoA/acetoacetate CoA-transferase alpha subunit: Bind_3273; acetate CoA/acetoacetate CoA-transferase beta subunit: Bind_3274.
  Propan-2-ol <=> Acetone. Propan-2-ol + NAD+ <=> Acetone + NADH + H+ (R10703, EC 1.1.1.-). Catalysed by alcohol dehydrogenase: Bind_3657.
  Acetone => Methyl acetate. Acetone + NADPH + H+ + Oxygen <=> Methyl acetate + NADP+ + H2O (R10704, EC 1.14.13.226). Catalysed by acetone monooxygenase (methyl acetate-forming): Bind_3904.
  Methyl acetate => Methanol. Methyl acetate + H2O <=> Acetate + Methanol (R10705, EC 3.1.1.114). Catalysed by methyl acetate hydrolase: Bind_3905.
  Succinate <=> Fumarate. Quinone + Succinate <=> Hydroquinone + Fumarate (R02164, EC 1.3.5.1). Catalysed by succinate dehydrogenase flavoprotein subunit: Bind_2749; succinate dehydrogenase iron-sulfur subunit: Bind_2747; succinate dehydrogenase cytochrome b subunit: Bind_2751; succinate dehydrogenase membrane anchor subunit: Bind_2750.
  Pyruvate => (S)-2-Acetolactate. (S)-2-Acetolactate + CO2 <=> 2 Pyruvate (R00226, EC 2.2.1.6). Catalysed by acetolactate synthase I/II/III large subunit: Bind_1554, Bind_2420; acetolactate synthase I/III small subunit: Bind_2419.
  (R)-Acetoin <=> (R,R)-Butane-2,3-diol. (R,R)-Butane-2,3-diol + NAD+ <=> (R)-Acetoin + NADH + H+ (R02946, EC 1.1.1.4). Catalysed by (R,R)-butanediol dehydrogenase / meso-butanediol dehydrogenase / diacetyl reductase: Bind_2217; meso-butanediol dehydrogenase / (S,S)-butanediol dehydrogenase / diacetyl reductase: Bind_0358.
  Diacetyl => (R)-Acetoin. (R)-Acetoin + NAD+ <=> Diacetyl + NADH + H+ (R02855, EC 1.1.1.303). Catalysed by (R,R)-butanediol dehydrogenase / meso-butanediol dehydrogenase / diacetyl reductase: Bind_2217; meso-butanediol dehydrogenase / (S,S)-butanediol dehydrogenase / diacetyl reductase: Bind_0358.
  Diacetyl => (S)-Acetoin. Diacetyl + NADH + H+ <=> (S)-Acetoin + NAD+ (R09078, EC 1.1.1.304). Catalysed by meso-butanediol dehydrogenase / (S,S)-butanediol dehydrogenase / diacetyl reductase: Bind_0358.
  (S)-Acetoin <=> (S,S)-Butane-2,3-diol. (S,S)-Butane-2,3-diol + NAD+ <=> (S)-Acetoin + NADH + H+ (R03707, EC 1.1.1.76). Catalysed by meso-butanediol dehydrogenase / (S,S)-butanediol dehydrogenase / diacetyl reductase: Bind_0358.
  Butanoyl-CoA <=> Butanoic acid. Butanoyl-CoA + Acetate <=> Butanoic acid + Acetyl-CoA (R01179, EC 2.8.3.8). Catalysed by acetate CoA/acetoacetate CoA-transferase alpha subunit: Bind_3273; acetate CoA/acetoacetate CoA-transferase beta subunit: Bind_3274.
  (S)-3-Hydroxybutanoyl-CoA <=> Acetoacetyl-CoA. (S)-3-Hydroxybutanoyl-CoA + NAD+ <=> Acetoacetyl-CoA + NADH + H+ (R01975, EC 1.1.1.35). Catalysed by 3-hydroxyacyl-CoA dehydrogenase: Bind_1755, Bind_3269.
  (S)-3-Hydroxybutanoyl-CoA <=> Acetoacetyl-CoA. (S)-3-Hydroxybutanoyl-CoA + NADP+ <=> Acetoacetyl-CoA + NADPH + H+ (R01976, EC 1.1.1.157). Catalysed by 3-hydroxybutyryl-CoA dehydrogenase: Bind_3102.
  (R)-3-Hydroxybutanoyl-CoA <=> Acetoacetyl-CoA. (R)-3-Hydroxybutanoyl-CoA + NADP+ <=> Acetoacetyl-CoA + NADPH + H+ (R01977, EC 1.1.1.36). Catalysed by acetoacetyl-CoA reductase: Bind_0426.
  (R)-3-Hydroxybutanoyl-CoA <=> Poly-beta-hydroxybutyrate. n (R)-3-Hydroxybutanoyl-CoA <=> Poly-beta-hydroxybutyrate + n CoA (R04254, EC 2.3.1.304). Catalysed by poly[(R)-3-hydroxyalkanoate] polymerase subunit PhaC: Bind_1381, Bind_2098, Bind_2201.
  Poly-beta-hydroxybutyrate <=> (R)-3-((R)-3-Hydroxybutanoyloxy)butanoate. Poly-beta-hydroxybutyrate + H2O <=> Poly[(R)-3-hydroxybutanoate]x + (R)-3-((R)-3-Hydroxybutanoyloxy)butanoate (R05118, EC 3.1.1.75). Catalysed by poly(3-hydroxybutyrate) depolymerase: Bind_1960, Bind_2099, Bind_3323.
  (R)-3-((R)-3-Hydroxybutanoyloxy)butanoate <=> (R)-3-Hydroxybutanoate. (R)-3-((R)-3-Hydroxybutanoyloxy)butanoate + H2O <=> 2 (R)-3-Hydroxybutanoate (R00048, EC 3.1.1.22). Catalysed by hydroxybutyrate-dimer hydrolase: Bind_3542.
  Succinyl-CoA <=> Succinate. Succinyl-CoA + Acetate <=> Acetyl-CoA + Succinate (R10343, EC 2.8.3.18). Catalysed by succinyl-CoA:acetate CoA-transferase: Bind_0767.
  meso-2,3-Butanediol <=> (S)-Acetoin. meso-2,3-Butanediol + NAD+ <=> (S)-Acetoin + NADH + H+ (R10504, EC 1.1.1.-). Catalysed by (R,R)-butanediol dehydrogenase / meso-butanediol dehydrogenase / diacetyl reductase: Bind_2217.
  meso-2,3-Butanediol <=> (R)-Acetoin. meso-2,3-Butanediol + NAD+ <=> (R)-Acetoin + NADH + H+ (R10505, EC 1.1.1.-). Catalysed by meso-butanediol dehydrogenase / (S,S)-butanediol dehydrogenase / diacetyl reductase: Bind_0358.
  Propane => Propan-2-ol. Propane + NADH + H+ + Oxygen <=> Propan-2-ol + NAD+ + H2O (R10702, EC 1.14.13.227). Catalysed by propane 2-monooxygenase large subunit: Bind_3397; propane 2-monooxygenase small subunit: Bind_3395; propane monooxygenase reductase component: Bind_3396; propane monooxygenase coupling protein: Bind_3394.
